Pcarneum (Penicillium-GEMs): L-arginine biosynthesis I (via L-ornithine)
Organism: Penicillium carneum
8 reactions and 10 genes.
The model file names no subsystems; reactions are grouped by the subsystem or pathway that their identifiers have in BiGG, VMH, KEGG or MetaCyc, so a group may be only a fragment of its pathway.

1. no name ENZRXN66-581
   L-glutamine + H2O + 2 ATP + hydrogencarbonate → carbamoyl phosphate + 2 H+ + phosphate + 2 ADP + L-glutamate  (CCO-CYTOSOL)
   Genes: ((PcarLCP05634S0120-4g03198)) or ((PcarLCP05634S0076-4g02251) and (PcarLCP05634S0028-4g00998))

2. no name ENZRXN-22266
   L-glutamate + acetyl-CoA → N-acetyl-L-glutamate + coenzyme A + H+  (CCO-CYTOSOL)
   Genes: PcarLCP05634S0185-2g04289 or PcarLCP05634S0328-3g06122

3. no name ACETYLGLUTKIN-ENZRXN
   ATP + N-acetyl-L-glutamate → ADP + N-acetylglutamyl-phosphate  (CCO-CYTOSOL)
   Genes: PcarLCP05634S0181-2g04222

4. no name N-ACETYLGLUTPREDUCT-ENZRXN
   H+ + NADPH + N-acetylglutamyl-phosphate → N-acetyl-L-glutamate 5-semialdehyde + NADP+ + phosphate  (CCO-CYTOSOL)
   Genes: PcarLCP05634S0181-2g04222

5. no name ENZRXN3O-1580
   N-acetyl-L-glutamate 5-semialdehyde + L-glutamate → N-acetyl-L-ornithine + 2-oxoglutarate  (CCO-CYTOSOL)
   Genes: PcarLCP05634S0146-3g03653

6. no name ENZRXN-1341
   H2O + N-acetyl-L-ornithine → L-ornithine + acetate  (CCO-CYTOSOL)
   Genes: PcarLCP05634S0087-1g02506

7. no name ENZRXN3O-1591
   L-citrulline + ATP + L-aspartate → L-arginino-succinate + diphosphate + AMP + H+  (CCO-CYTOSOL)
   Genes: PcarLCP05634S0342-2g06266

8. no name ARGSUCCINLYA-ENZRXN
   L-arginino-succinate → L-arginine + fumarate  (CCO-CYTOSOL)
   Genes: PcarLCP05634S0111-8g03036

Genes: PcarLCP05634S0111-8g03036, PcarLCP05634S0181-2g04222, PcarLCP05634S0087-1g02506, PcarLCP05634S0185-2g04289, PcarLCP05634S0328-3g06122, PcarLCP05634S0146-3g03653, PcarLCP05634S0120-4g03198, PcarLCP05634S0076-4g02251, PcarLCP05634S0028-4g00998, PcarLCP05634S0342-2g06266